A KEGG organism pathway
Organism: Vagococcus hydrophili (Prokaryotes > Bacteria > Bacilli > Vagococcus)
Derived from the reference map by orthology, which does not show that the pathway is active here.

[Reaction sequence 1]
(1) L-Glutamate => gamma-L-Glutamyl-L-cysteine. ATP + L-Glutamate + L-Cysteine <=> ADP + Orthophosphate + gamma-L-Glutamyl-L-cysteine (R00894, EC 6.3.2.2). Catalysed by glutamate---cysteine ligase: gshAB (G7082_04105).
(2) gamma-L-Glutamyl-L-cysteine => Glutathione. ATP + gamma-L-Glutamyl-L-cysteine + Glycine <=> ADP + Orthophosphate + Glutathione (R00497, EC 6.3.2.3). Catalysed by glutamate---cysteine ligase / glutathione synthase: gshAB.

[Further reactions]
NADPH + Glutathione disulfide => NADP+ + Glutathione. 2 Glutathione + NADP+ <=> Glutathione disulfide + NADPH + H+ (R00115, EC 1.8.1.7). Catalysed by glutathione reductase (NADPH): gor (G7082_06375).
Glutathione => Glutathione disulfide. Hydrogen peroxide + 2 Glutathione <=> Glutathione disulfide + 2 H2O (R00274, EC 1.11.1.9). Catalysed by glutathione peroxidase: G7082_04445.
NADP+ => NADPH. 6-Phospho-D-gluconate + NADP+ <=> D-Ribulose 5-phosphate + CO2 + NADPH + H+ (R01528, EC 1.1.1.44). Catalysed by 6-phosphogluconate dehydrogenase: gnd (G7082_07210), gndA (G7082_13835).
NADP+ => NADPH. beta-D-Glucose 6-phosphate + NADP+ <=> D-Glucono-1,5-lactone 6-phosphate + NADPH + H+ (R02736, EC 1.1.1.363, 1.1.1.49). Catalysed by glucose-6-phosphate 1-dehydrogenase: G7082_02700.

The pathway described above: Glutathione metabolism - Vagococcus hydrophili
KEGG pathway vhy00480
Class: Metabolism > Metabolism of other amino acids
